Organism: Cutibacterium porci. Proteins placed by automatic annotation (unreviewed entries).

Member: aconitate hydratase (EC 4.2.1.3). Genes: acnA (FYJ43_05955, A0A7K0J6K5)
  citrate = D-threo-isocitrate [RHEA:10336]
Member: 3-isopropylmalate dehydratase (EC 4.2.1.33). Genes: leuC (FYJ43_04160, A0A7K0J5R7)
  (2R,3S)-3-isopropylmalate = (2S)-2-isopropylmalate [RHEA:32287]

Pathway: propanoate degradation (organic acid metabolism) in Cutibacterium porci.
